L-valine degradation in Anabas testudineus

Class: Amino-acid degradation. Proteins placed by automatic annotation (unreviewed entries).

Member: 3-hydroxyisobutyrate dehydrogenase (EC 1.1.1.31). Genes: ENSATEG00000001998.3 (A0A3Q1HD37), ENSATEG00000006226.3 (A0A3Q1IZ71)
  3-hydroxy-2-methylpropanoate + NAD(+) = 2-methyl-3-oxopropanoate + NADH + H(+) [RHEA:17681]
Member: 3-hydroxyisobutyryl-CoA hydrolase (EC 3.1.2.4). Genes: HIBCH (A0A3Q1JCV9)
  3-hydroxy-2-methylpropanoyl-CoA + H2O = 3-hydroxy-2-methylpropanoate + CoA + H(+) [RHEA:20888]
Other members. Genes: ENSATEG00000001998.3 (A0A7N6AZQ0), ENSATEG00000006226.3 (A0A7N6B1M2)
